One subsystem of AGORA2 Pseudomonas otitidis LNU E 001, a genome-scale metabolic model of Pseudomonas otitidis LNU E 001, version 2.01: 10 reactions and 20 genes.
Reactions are grouped by the subsystem they have in other AGORA2 strains.

1. acyl-CoA dehydrogenase (hexanoyl-CoA), EC 1.3.8.1
   H+ + trans-Hex-2-enoyl-CoA + NADH <-> Hexanoyl-CoA (n-C6:0CoA) + NAD+  (cytoplasm)
   Genes: CR65_RS0101970 or CR65_RS0103695 or CR65_RS0107215 or CR65_RS0129390 or CR65_RS0105305

2. (R)-3-Hydroxybutanoate:NAD+ oxidoreductase, EC 1.1.1.30
   (R)-3-hydroxybutyrate + NAD+ <-> Acetoacetate + H+ + NADH  (cytoplasm)
   Genes: CR65_RS0102030

3. R R butanediol dehydrogenase, EC 1.1.1.4
   R R 2 3 Butanediol + NAD+ <-> (R)-Acetoin + H+ + NADH  (cytoplasm)
   Genes: CR65_RS0127295

4. acetoin dehydrogenase complex, EC 2.3.1.190
   (R)-Acetoin + CoA + NAD+ <-> Acetaldehyde + Acetyl-CoA + H+ + NADH  (cytoplasm)
   Genes: CR65_RS0127280 and unknown gene and CR65_RS0127290 and CR65_RS0127285

5. Hydroxymethylglutaryl-CoA lyase, EC 4.1.3.4
   Hydroxymethylglutaryl-CoA -> Acetoacetate + Acetyl-CoA  (cytoplasm)
   Genes: CR65_RS0101990

6. acetoacetyl-CoA reductase reversible
   Acetoacetyl-CoA + H+ + NADPH -> (S)-3-hydroxybutanoyl-CoA(4-) + NADP+  (cytoplasm)
   Genes: CR65_RS0110525 or CR65_RS0128910

7. (S)-3-Hydroxybutanoyl-coa[c] 3-epimerase, EC 5.1.2.3
   (S)-3-hydroxybutanoyl-CoA(4-) <-> (R)-3-hydroxybutanoyl-CoA(4-)  (cytoplasm)
   Genes: CR65_RS0128345 or CR65_RS0113950 or CR65_RS0125365

8. (S,S)-Butane-2,3-diol:NAD+ oxidoreductase, EC 1.1.1.76
   (S,S)-2,3-Butanediol + NAD+ <-> (S)-Acetoin + H+ + NADH  (cytoplasm)
   Genes: CR65_RS0127295

9. acyl-CoA dehydrogenase (butanoyl-CoA), EC 1.3.8.1
   crotonoyl-CoA(4-) + H+ + NADH <-> Butanoyl-CoA + NAD+  (cytoplasm)
   Genes: CR65_RS0105305 or CR65_RS0129390 or CR65_RS0101970 or CR65_RS0107215 or CR65_RS0103695 or CR65_RS0124285 or CR65_RS0117115 or CR65_RS0104945 or CR65_RS0128895

10. acyl-CoA dehydrogenase (butanoyl-CoA)
   Butanoyl-CoA + FAD -> crotonoyl-CoA(4-) + FADH2  (cytoplasm)
   Genes: CR65_RS0101970

Subsystem: Butanoate metabolism